NAD salvage pathway V (PNC V cycle)

Organism: Elaeis guineensis
Source: OilpalmCyc enzyme list, placed on PMN pathways by enzyme name (computationally predicted pathway/genome database)

Identifier: PWY3O-4107
Synonyms: Preiss-Handler pathway
Pathway class: NAD Biosynthesis
Linked pathways: β-nicotinate D-ribonucleotide -> NAD de novo biosynthesis II (from tryptophan) -> nicotinate riboside salvage pathway I; nicotinamide -> nicotinamide riboside salvage pathway II; NAD+ -> NAD salvage pathway IV (from nicotinamide riboside)
Evidence in the reference record: computational
References: PMID 11884393

Summary (from the reference record of this pathway):
Nicotinamide adenine dinucleotide (NAD) is an essential cofactor for cellular redox reactions and energy metabolism. NAD also has been shown to be an important substrate in a variety of biological processes, including transcriptional regulation, DNA repair, calcium-dependent signaling pathways, calorie-restriction-mediated life-span extension and age-associated diseases [PMID 12736687, 12648681]. NAD appears to affect these processes by regulating the Sir2p family of NAD-dependent deacetylases (Sirtuins) [PMID 12648681]. 

There are a number of pathways for NAD biosynthesis. In yeast and most other organisms, the two major pathways are de novo synthesis of NAD (the de novo pathway) and regeneration of NAD from its nicotinamide degradation products (the NAD salvage pathway) [PMID 12972620, 12648681]. NAD is synthesized de novo from tryptophan via kynurenine [PMID 12972620]. In this pathway tryptophan is converted to nicotinic acid mononucleotide (NAMN) in 6 enzymatic steps (catalyzed by Bna1-2p, and Bna4-7p) and one non-enzymatic step [PMID 12972620]. At NAMN the de novo pathway converges with the NAD salvage pathway and the last two steps to NAD are shared [PMID 12972620, 12648681]. In the yeast NAD salvage pathway, the vitamin precursors nicotinamide and nicotinic acid are converted to NAMN, the point of convergence with the de novo pathway [PMID 12648681]. The steps from nicotinic acid to NAD were elucidated by Preiss and Handler and are sometimes referred to as the Preiss-Handler pathway [PMID 13416279, 13563526]. Yeast can also import extracellular nicotinic acid into the cell by the permease Tna1p and then convert it into NAD via the Preiss-Handler pathway [PMID 12648681].

There are four additional pathways for synthesizing NAD in yeast: two salvage pathways from the vitamin precursor nicotinamide riboside (NR) and two salvage pathways from nicotinic acid riboside (NaR) [PMID 15137942, 17482543, 17914902]. Three of these salvage pathways converge first with the NAD salvage pathway and then with the de novo pathway, while the fourth, the NR salvage pathway I, is independent of both of these pathways. In the NR salvage pathway I, NR is phosphorylated to nicotinamide mononucleotide by the kinase Nrk1p, and then adenylated to NAD by Nma1p or Nma2p [PMID 15137942]. Bacteria such as Haemophilus influenza that lack the enzymes of the de novo and Preiss-Handler pathway can synthesize NAD from NR and nicotinamide mononucleotide as well [PMID 15137942]. Humans also appear to have this NR salvage pathway [PMID 15137942]. Yeast have a second NR salvage pathway (NR salvage pathway II) that is independent of Nrk1p; in NR salvage pathway II NR is split into a ribosyl product and nicotinamide, which is subsequently converted to NAD via enzymes of the NAD salvage pathway and de novo pathway [PMID 17482543]. The initial steps in the two NaR salvage pathways are similar to those of the NR salvage pathways and are catalyzed by the same enzymes; Nrk1p catalyzes the first step in the NR and NaR salvage pathways I and Urh1p and Pnp1p catalyze the first steps of the NR and NaR salvage pathways II [PMID 17914902].

Reaction steps:
1. nicotinamide + H2O => ammonium + nicotinate (EC 3.5.1.19; NICOTINAMID-RXN)
   enzyme: nicotinamidase, encoded by p5.00_sc00110_p0006, p5.00_sc00128_p0050, p5.00_sc00001_p0424, p5.00_sc00001_p0830, p5.00_sc00345_p0005, p5.00_sc00034_p0141, p5.00_sc00006_p0093
   follows step 5
2. nicotinate + 5-phospho-α-D-ribose 1-diphosphate + ATP + H2O => β-nicotinate D-ribonucleotide + diphosphate + ADP + phosphate (EC 6.3.4.21; NICOTINATEPRIBOSYLTRANS-RXN)
   enzyme: nicotinate phosphoribosyltransferase, encoded by p5.00_sc00271_p0034, p5.00_sc00043_p0068, p5.00_sc00043_p0069
3. β-nicotinate D-ribonucleotide + ATP + H+ => nicotinate adenine dinucleotide + diphosphate (EC 2.7.7.18; NICONUCADENYLYLTRAN-RXN)
   enzyme: nicotinate-mononucleotide adenylyltransferase, encoded by p5.00_sc00076_p0093
4. ATP + nicotinate adenine dinucleotide + L-glutamine + H2O => H+ + L-glutamate + AMP + diphosphate + NAD+ (EC 6.3.5.1; NAD-SYNTH-GLN-RXN)
   enzyme: NAD+ synthetase, glutamine dependent, encoded by p5.00_sc00006_p0154
5. a [histone]-N6-acetyl-L-lysine + NAD+ + H2O => a [histone]-L-lysine + 2''-O-acetyl-ADP-ribose + nicotinamide (EC 2.3.1.286; RXN-15025)
   no enzyme is linked to this step in the database

Genes (12): p5.00_sc00110_p0006, p5.00_sc00128_p0050, p5.00_sc00001_p0424, p5.00_sc00001_p0830, p5.00_sc00345_p0005, p5.00_sc00034_p0141, p5.00_sc00006_p0093, p5.00_sc00271_p0034, p5.00_sc00043_p0068, p5.00_sc00043_p0069, p5.00_sc00076_p0093, p5.00_sc00006_p0154
